# Aminobenzoate degradation - Desulforamulus ruminis
KEGG pathway dru00627
Organism: Desulforamulus ruminis (Prokaryotes > Bacteria > Clostridia > Desulforamulus)
Projected from a reference pathway through KEGG orthologs, so not all of it need apply to this organism.
Class: Metabolism > Xenobiotics biodegradation and metabolism

Reactions
  Phenol => 4-Hydroxybenzoate. 4-Hydroxybenzoate <=> Phenol + CO2 (R01238, EC 4.1.1.61). Catalysed by flavin prenyltransferase: Desru_1156.
  Gallate => 1,2,3-Trihydroxybenzene. Gallate <=> 1,2,3-Trihydroxybenzene + CO2 (R03247, EC 4.1.1.59). Catalysed by gallate decarboxylase subunit D: Desru_1574.
